Chromatin organisation > post-translational histone modification > histone lysine methylation > JmjC group histone demethylase activities > histone demethylase (PKDM12)
Actinidia chinensis, MapMan bin assignment (PLAZA 5.0)

Identifier: 12.3.3.8.8
Parent bin: Chromatin organisation > post-translational histone modification > histone lysine methylation > JmjC group histone demethylase activities

Genes assigned to this bin (1):
- Actinidia39384
